TBC1D9
Organism: Homo sapiens
Evidence: text mining, prediction, high-throughput screens or automatic expansion of pathway diagrams; not curated as such by hand
Identifier: Q6ZT07
Protein name: TBC1 domain family member 9

Text-mined or predicted regulation:
Transcription factors without a cited paper, each regulates transcription of TBC1D9: CEBPA, CTCF, E2F1, ESR1, FOXA1, GATA2, HNF4A, MITF, STAT1, TFAP2C [PAZAR, DoRothEA confidence D]; GATA3 [ARACNe-GTEx, PAZAR, DoRothEA confidence D]; SATB1 [ReMap, DoRothEA confidence D]; ZNF263 [ENCODE-proximal]